# Nutrient uptake > nitrogen assimilation > nitrate assimilation > nitrite reductase

Organism: Brassica oleracea
Source: MapMan bin assignment (PLAZA 5.0)

Genes assigned to this bin (2):
- BolC7t41235H
- BolC9t54165H

Identifier: 25.1.3.2
Parent bin: Nutrient uptake > nitrogen assimilation > nitrate assimilation
